Selenocysteinyl-tRNA(Sec) biosynthesis in Heyndrickxia shackletonii

Class: Aminoacyl-tRNA biosynthesis. Proteins placed by automatic annotation (unreviewed entries).

Sub-pathway: L-seryl-tRNA(Sec) from L-serine and tRNA(Sec)
Step 1 of 1: serine--tRNA ligase (EC 6.1.1.11). Genes: serS (AN964_20385, A0A0Q3TB81)
  tRNA(Ser) + L-serine + ATP = L-seryl-tRNA(Ser) + AMP + diphosphate + H(+) [RHEA:12292]
  tRNA(Sec) + L-serine + ATP = L-seryl-tRNA(Sec) + AMP + diphosphate + H(+) [RHEA:42580]

Sub-pathway: selenocysteinyl-tRNA(Sec) from L-seryl-tRNA(Sec) (bacterial route)
Step 1 of 1: L-seryl-tRNA(Sec) selenium transferase (EC 2.9.1.1). Genes: selA (AN964_11100, A0A0Q3TJ60)
  L-seryl-tRNA(Sec) + selenophosphate + H(+) = L-selenocysteinyl-tRNA(Sec) + phosphate [RHEA:22728]
